Hippo signaling pathway - fly - Aedes albopictus (Asian tiger mosquito)
KEGG pathway aalb04391
Organism: Aedes albopictus (Asian tiger mosquito) (Eukaryotes > Animals > Insects > Diptera)
Genes are placed on KEGG's reference pathway by orthology. The organism may not use every step.
Class: Environmental Information Processing > Signal transduction

Interactions and regulation (reference wiring, genes placed by orthology):
- fj/109419960 [FJX1] inhibits ds/109429885 [DCHS1_2].
- ds/109429885 [DCHS1_2] binds ft/115262175 [FAT4].
- ft/115262175 [FAT4] indirectly inhibits 109397454 [DACHS]/109414018 [DACHS].
- dco/109621270 [CSNK1E] activates ft/115262175 [FAT4] by phosphorylation.
- lft activates ft/115262175 [FAT4].
- l(2)gl inhibits aPKC.
- Gug binds ft/115262175 [FAT4].
- app/109430602 [ZDHHC14_18] indirectly activates 109397454 [DACHS]/109414018 [DACHS].
- fj/109419960 [FJX1] activates ft/115262175 [FAT4].

Genes:
- lft (109420628): LOW QUALITY PROTEIN: protein limb expression 1 homolog [K16673]
- 109419960: LOW QUALITY PROTEIN: extracellular serine/threonine protein kinase four-jointed [K16674]
- fj (109622706): LOW QUALITY PROTEIN: extracellular serine/threonine protein kinase four-jointed-like [K16674]
- ds (109415442): protein dachsous [K16507]
- 109429885: protein dachsous-like [K16507]
- ft (109411674): cadherin-related tumor suppressor [K16669]
- 115262175: cadherin-related tumor suppressor-like [K16669]
- dco (109421315): casein kinase I [K08960; EC 2.7.11.1]
- 109621270: casein kinase I-like [K08960; EC 2.7.11.1]
- Gug (109416471): arginine-glutamic acid dipeptide repeats protein isoform X1 [K05628]
- 109430602: palmitoyltransferase app [K16675; EC 2.3.1.225]
- app (115270285): uncharacterized protein LOC115270285 isoform X1 [K16675; EC 2.3.1.225]
- 109411696: lipoma-preferred partner homolog [K16676]
- 109397454: uncharacterized protein LOC109397454 isoform X1 [K16677]
- 109414018: unconventional myosin-IXb-like [K16677]
- l(2)gl (109405206): protein lethal(2) giant larvae [K06094]
- aPKC (109621323): atypical protein kinase [K06069; EC 2.7.11.13]
